UMP biosynthesis via salvage pathway in Flavobacterium nitrogenifigens

Class: Pyrimidine metabolism. Proteins placed by automatic annotation (unreviewed entries).

Sub-pathway: UMP from uridine
Step 1 of 1: uridine/cytidine kinase (EC 2.7.1.48). Genes: SAMN06265220_10316 (A0A521DGI8), HNP37_001404 (A0A7W7IVX5)
  cytidine + ATP = CMP + ADP + H(+) [RHEA:24674]
  uridine + ATP = UMP + ADP + H(+) [RHEA:16825]
